Pathway: Pertussis - Pteronotus mesoamericanus (Parnell's mustached bat)
KEGG pathway ppam05133
Organism: Pteronotus mesoamericanus (Parnell's mustached bat) (Eukaryotes > Animals > Mammals > Chiroptera)
Derived from the reference map by orthology, which does not show that the pathway is active here.
Class: Human Diseases > Infectious disease: bacterial

Pertussis, also known as whooping cough, is an acute respiratory infectious disease caused by a bacteria called Bordetella Pertussis. The characteristic symptoms are paroxysmal cough, inspiratory wheezing and post-tussive vomiting. Following the inhalation of respiratory secretions from an infected individual, bacteria enter the upper respiratory tract and adhere to epithelial cells. Several adhesion factors have been implicated: the filamentous hemagglutinin (FHA), fimbriae, and pertactin (Prn). Pertussis toxin (Ptx) and adenylate cyclase toxin (ACT) have been identified so far as major protein toxins of B. pertussis. PTX is a hexameric AB5-type exotoxin. Catalytic A subunit catalyzes the ADP-ribosylation of the Gi subunits of the heterotrimeric G protein, then inhibits multiple downstream pathways. ACT is able to penetrate the cytoplasmic membrane of host cells and becomes activated through the cleavage and the binding of calmodulin (CaM). Activated ACT converts ATP to cyclic AMP and subverts cellular signaling pathways.

Interactions and regulation (reference wiring, genes placed by orthology):
* Key: -> activation, -| inhibition, => induced expression, =| repressed expression, --- binding, -+- dissociation, ..> indirect effect, -/- lost interaction, ... state change.
* ATP is linked to RHOA/129074464 [RHOA]/129085967 [RHOA] (relation type not given)
* RHOA/129074464 [RHOA]/129085967 [RHOA] -> CFL1/CFL2/129073959 [CFL] (indirect effect)
* Potassium cation is linked to the complex of NLRP3 + PYCARD/129078116 [PYCARD] (relation type not given)
* the complex of NLRP3 + PYCARD/129078116 [PYCARD] -> IL1B
* 3',5'-Cyclic AMP is linked to MAPK14 group (MAPK14, MAPK13, MAPK12, MAPK11) and MAPK3/MAPK1 (relation type not given)
* MAPK14 group -> FOS/JUN (phosphorylation)
* MAPK3/MAPK1 -> FOS/JUN (phosphorylation)
* SERPING1 -| the complex of C1R + C1S + C1QA/C1QB/C1QC
* the complex of C1R + C1S + C1QA/C1QB/C1QC -> the complex of 129067336 [C4] + C2
* the complex of 129067336 [C4] + C2 -> C3; C5 (indirect effect)
* C4BPB/129062469 [C4BPA] -| 129067336 [C4]
* IRF1 => IL12A/IL12B
* IRF8 => IL12A/IL12B
* TLR4 -> the complex of MYD88 + TIRAP; TICAM2
* TLR4 -> MAPK3/MAPK1; GNAI1/GNAI3/GNAI2 (phosphorylation, indirect effect)
* TICAM2 -> TICAM1
* TICAM1 -> IRF3 (indirect effect)
* GNAI1/GNAI3/GNAI2 -> MAPK14 group; MAPK9/MAPK8/MAPK10; MAPK3/MAPK1 (phosphorylation, indirect effect)
* MAPK9/MAPK8/MAPK10 -> FOS/JUN (phosphorylation)
* MYD88 -> the complex of IRAK1 + IRAK4
* the complex of IRAK1 + IRAK4 -> TRAF6
* TRAF6 -> MAPK14 group; MAPK9/MAPK8/MAPK10 (phosphorylation, indirect effect)
* TRAF6 -> NFKB1/RELA (indirect effect)
* NOD1 -> IL1A/IL1B (indirect effect)
* IL1A/IL1B -> NOS2 (indirect effect)

Genes:
* C1R (129085044): complement C1r subcomponent [K01330; EC 3.4.21.41]
* C1S (129085046): complement C1s subcomponent [K01331; EC 3.4.21.42]
* C2 (129067328): complement C2 [K01332; EC 3.4.21.43]
* CALML4 (129063259): calmodulin-like protein 4 isoform X1 [K02183]
* CALM2 (129065634): calmodulin-2 [K02183]
* CALM1 (129065835): calmodulin-1 [K02183]
* CALML6 (129078752): calmodulin-like protein 6 [K02183]
* CALM3 (129082875): calmodulin-3 [K02183]
* 129084580: calmodulin-like [K02183]
* 129086576: calmodulin-alpha-like [K02183]
* CALML3 (129087301): calmodulin-like protein 3 [K02183]
* CASP3 (129064891): caspase-3 isoform X1 [K02187; EC 3.4.22.56]
* NFKB1 (129085322): nuclear factor NF-kappa-B p105 subunit isoform X1 [K02580]
* TNF (129066972): tumor necrosis factor [K03156]
* TRAF6 (129080456): TNF receptor-associated factor 6 [K03175; EC 2.3.2.27]
* C1QA (129068973): complement C1q subcomponent subunit A [K03986]
* C1QB (129069156): complement C1q subcomponent subunit B [K03987]
* C1QC (129068974): complement C1q subcomponent subunit C [K03988]
* 129067336: complement C4-A-like [K03989]
* C3 (129061553): complement C3 [K03990]
* C5 (129079310): complement C5 isoform X1 [K03994]
* SERPING1 (129062625): plasma protease C1 inhibitor isoform X1 [K04001]
* 129062469: complement component 4 binding protein alpha [K04002]
* C4BPB (129062441): C4b-binding protein beta chain isoform X1 [K04003]
* MAPK3 (129078069): mitogen-activated protein kinase 3 [K04371; EC 2.7.11.24]
* MAPK1 (129086248): mitogen-activated protein kinase 1 [K04371; EC 2.7.11.24]
* FOS (129065732): protein c-Fos [K04379]
* IL1A (129072125): interleukin-1 alpha [K04383]
* CD14 (129066417): monocyte differentiation antigen CD14 [K04391]
* CASP7 (129077317): caspase-7 [K04397; EC 3.4.22.60]
* MAPK9 (129065007): mitogen-activated protein kinase 9 isoform X1 [K04440; EC 2.7.11.24]
* MAPK8 (129069687): mitogen-activated protein kinase 8 isoform X1 [K04440; EC 2.7.11.24]
* MAPK10 (129085376): mitogen-activated protein kinase 10 isoform X1 [K04440; EC 2.7.11.24]
* MAPK14 (129067412): mitogen-activated protein kinase 14 isoform X1 [K04441; EC 2.7.11.24]
* MAPK13 (129067413): mitogen-activated protein kinase 13 [K04441; EC 2.7.11.24]
* MAPK12 (129068299): mitogen-activated protein kinase 12 [K04441; EC 2.7.11.24]
* MAPK11 (129068300): mitogen-activated protein kinase 11 [K04441; EC 2.7.11.24]
* JUN (129070771): transcription factor Jun [K04448]
* 129074464: transforming protein RhoA-like isoform X1 [K04513]
* 129085967: LOW QUALITY PROTEIN: transforming protein RhoA-like [K04513]
* RHOA (129087688): transforming protein RhoA [K04513]
* IL1B (129072126): interleukin-1 beta [K04519]
* GNAI1 (129063302): guanine nucleotide-binding protein G(i) subunit alpha-1 [K04630]
* GNAI3 (129063882): guanine nucleotide-binding protein G(i) subunit alpha-3 [K04630]
* GNAI2 (129087786): guanine nucleotide-binding protein G(i) subunit alpha-2 [K04630]
* MYD88 (129088050): myeloid differentiation primary response protein MyD88 [K04729]
* IRAK1 (129074364): interleukin-1 receptor-associated kinase 1 isoform X1 [K04730; EC 2.7.11.1]
* IRAK4 (129084910): interleukin-1 receptor-associated kinase 4 [K04733; EC 2.7.11.1]
* RELA (129068571): transcription factor p65 [K04735]
* LY96 (129088449): lymphocyte antigen 96 isoform X1 [K05400]
* TIRAP (129075364): toll/interleukin-1 receptor domain-containing adapter protein [K05403]
* IL6 (129063428): interleukin-6 [K05405]
* IL12A (129073129): LOW QUALITY PROTEIN: interleukin-12 subunit alpha [K05406]
* TICAM2 (129083894): TIR domain-containing adapter molecule 2 [K05409]
* IRF3 (129082940): interferon regulatory factor 3 [K05411]
* IL12B (129066360): interleukin-12 subunit beta [K05425]
* IL23A (129075779): interleukin-23 subunit alpha isoform X1 [K05426]
* IL10 (129062079): interleukin-10 [K05443]
* 129087481: C-X-C motif chemokine 5/6 [K05506]
* ITGB1 (129077762): integrin beta-1 isoform X1 [K05719]
* CFL1 (129068389): cofilin-1 [K05765]
* 129073959: cofilin-1-like [K05765]
* CFL2 (129080907): cofilin-2 [K05765]
* TICAM1 (129078173): TIR domain-containing adapter molecule 1 [K05842]
* ITGAM (129078002): integrin alpha-M [K06461]
* ITGB2 (129075119): integrin beta-2 [K06464]
* ITGA5 (129084791): integrin alpha-5 [K06484]
* NOD1 (129068884): nucleotide-binding oligomerization domain-containing protein 1 [K08727]
* IRF1 (129066444): interferon regulatory factor 1 isoform X1 [K09444]
* CXCL8 (129083830): interleukin-8 [K10030]
* 129076320: pulmonary surfactant-associated protein A [K10067]
* IRF8 (129083133): interferon regulatory factor 8 [K10155]
* TLR4 (129079317): toll-like receptor 4 [K10160]
* PYCARD (129078013): apoptosis-associated speck-like protein containing a CARD [K12799]
* 129078116: apoptosis-associated speck-like protein containing a CARD isoform X1 [K12799]
* NLRP3 (129079090): NACHT, LRR and PYD domains-containing protein 3 [K12800]
* NOS2 (129070278): nitric oxide synthase, inducible isoform X1 [K13241; EC 1.14.13.39]
